Base excision repair - Idiomarina loihiensis GSL 199
KEGG pathway ili03410
Organism: Idiomarina loihiensis GSL 199 (Prokaryotes > Bacteria > other Gammaproteobacteria > Idiomarina)
Derived from the reference map by orthology, which does not show that the pathway is active here.
Class: Genetic Information Processing > Replication and repair

[Genes]
- K734_09060: endonuclease III [K10773; EC 3.2.2.-, 4.2.99.18]
- K734_02615: uracil-DNA glycosylase [K03648; EC 3.2.2.27]
- K734_09985: A/G-specific adenine glycosylase [K03575; EC 3.2.2.31]
- K734_01225: formamidopyrimidine DNA glycosylase [K10563; EC 3.2.2.23, 4.2.99.18]
- K734_03280: 3-methyladenine DNA glycosylase [K01247; EC 3.2.2.21]
- K734_00035: 3-methyladenine DNA glycosylase [K01246; EC 3.2.2.20]
- K734_07290: exonuclease III [K01142; EC 3.1.11.2]
- K734_00125: DNA polymerase I [K02335; EC 2.7.7.7]
- K734_04140: hypothetical protein [K07462; EC 3.1.-.-]
- K734_08565: NAD-dependent DNA ligase [K01972; EC 6.5.1.2]
